Organism: Miscanthus sinensis
Source: MapMan bin assignment (PLAZA 5.0)

Genes assigned to this bin (2):
- Misin01G496100
- Misin02G504500

MapMan bin: Photosynthesis > photophosphorylation > photosystem II > assembly > assembly factor (LTO1)
Identifier: 1.1.1.3.18
Parent bin: Photosynthesis > photophosphorylation > photosystem II > assembly
